Pathway: Ascorbate and aldarate metabolism - Lacinutrix sp. Bg11-31
KEGG pathway laci00053
Organism: Lacinutrix sp. Bg11-31 (Prokaryotes > Bacteria > Bacteroidota > Lacinutrix)
Derived from the reference map by orthology, which does not show that the pathway is active here.
Class: Metabolism > Carbohydrate metabolism

Reactions
UDP-glucose => UDP-glucuronate. UDP-glucose + H2O + 2 NAD+ <=> UDP-glucuronate + 2 NADH + 2 H+ (R00286, EC 1.1.1.22). Catalysed by UDPglucose 6-dehydrogenase: CW733_12715.
D-Glucuronolactone <=> D-Glucarate. D-Glucuronolactone + NAD+ + 2 H2O <=> D-Glucarate + NADH + H+ (R02957, EC 1.2.1.3). Catalysed by aldehyde dehydrogenase (NAD+): CW733_03480.
2,5-Dioxopentanoate <=> 2-Oxoglutarate. 2,5-Dioxopentanoate + NADP+ + H2O <=> 2-Oxoglutarate + NADPH + H+ (R00264, EC 1.2.1.26, 1.2.1.3). Catalysed by aldehyde dehydrogenase (NAD+): CW733_03480; 2,5-dioxopentanoate dehydrogenase: CW733_10535.
D-Galacturonate => D-Galactaro-1,5-lactone. D-Galacturonate + NAD+ <=> D-Galactaro-1,5-lactone + NADH + H+ (R10841, EC 1.1.1.203). Catalysed by uronate dehydrogenase: CW733_13905.
